Solute transport > channels > VIC superfamily > voltage-gated calcium cation channel (TPC)
Oryza sativa ssp. indica, MapMan bin assignment (PLAZA 5.0)

Identifier: 24.3.2.1
Parent bin: Solute transport > channels > VIC superfamily

Genes assigned to this bin (1):
- OsR498G0101760400.01
